A KEGG organism pathway
Organism: Xylella taiwanensis (Prokaryotes > Bacteria > other Gammaproteobacteria > Xylella)
Projected from a reference pathway through KEGG orthologs, so not all of it need apply to this organism.

Reactions:
Ammonia => L-Glutamine. ATP + L-Glutamate + Ammonia <=> ADP + Orthophosphate + L-Glutamine (R00253, EC 6.3.1.2). Catalysed by glutamine synthetase: glnA (AB672_06065).
L-Glutamate <=> Ammonia. L-Glutamate + NAD+ + H2O <=> 2-Oxoglutarate + Ammonia + NADH + H+ (R00243, EC 1.4.1.2). Catalysed by glutamate dehydrogenase: AB672_05080.
L-Glutamate <=> Ammonia. L-Glutamate + NADP+ + H2O <=> 2-Oxoglutarate + Ammonia + NADPH + H+ (R00248, EC 1.4.1.13). Catalysed by glutamate synthase (NADPH) large chain: gltB (AB672_10765); glutamate synthase (NADPH) small chain: AB672_10760.
L-Glutamine => L-Glutamate. 2 L-Glutamate + NADP+ <=> L-Glutamine + 2-Oxoglutarate + NADPH + H+ (R00114, EC 1.4.1.13). Catalysed by glutamate synthase (NADPH) large chain: gltB; glutamate synthase (NADPH) small chain: AB672_10760.
CO2 => HCO3-. HCO3- + H+ <=> CO2 + H2O (R10092, EC 4.2.1.1). Catalysed by carbonic anhydrase: AB672_11130.
2-Nitropropane => Nitrite. Ethylnitronate + Oxygen + Reduced FMN <=> Acetaldehyde + Nitrite + FMN + H2O (R00025, EC 1.13.12.16). Catalysed by nitronate monooxygenase: AB672_00510.

Name of this pathway: Nitrogen metabolism - Xylella taiwanensis
KEGG pathway xtw00910
Class: Metabolism > Energy metabolism
